Organism: Aquitalea aquatica. Proteins placed by automatic annotation (unreviewed entries).

Sub-pathway: L-valine from pyruvate
Step 1 of 4: acetolactate synthase (EC 2.2.1.6). Genes: ilvN (H2Z84_02990, A0A838Y0E1), ilvB (H2Z84_02995, A0A838Y432)
  2 pyruvate + H(+) = (2S)-2-acetolactate + CO2 [RHEA:25249]
Step 2 of 4: ketol-acid reductoisomerase (NADP(+)) (EC 1.1.1.86); ketol-acid reductoisomerase [NAD(P)(+)] (EC 1.1.1.383). Genes: ilvC (H2Z84_02985, A0A838Y495)
  (2R)-2,3-dihydroxy-3-methylbutanoate + NADP(+) = (2S)-2-acetolactate + NADPH + H(+) [RHEA:22068]
  (2R,3R)-2,3-dihydroxy-3-methylpentanoate + NADP(+) = (S)-2-ethyl-2-hydroxy-3-oxobutanoate + NADPH + H(+) [RHEA:13493]
Step 3 of 4: dihydroxy-acid dehydratase (EC 4.2.1.9). Genes: ilvD (H2Z84_10265, A0A838YDC5)
  (2R)-2,3-dihydroxy-3-methylbutanoate = 3-methyl-2-oxobutanoate + H2O [RHEA:24809]
  (2R,3R)-2,3-dihydroxy-3-methylpentanoate = (S)-3-methyl-2-oxopentanoate + H2O [RHEA:27694]
Step 4 of 4: branched-chain-amino-acid transaminase (EC 2.6.1.42). Genes: ilvE (H2Z84_01235, A0A838XZC8)
  L-valine + 2-oxoglutarate = 3-methyl-2-oxobutanoate + L-glutamate [RHEA:24813]
  L-leucine + 2-oxoglutarate = 4-methyl-2-oxopentanoate + L-glutamate [RHEA:18321]
  L-isoleucine + 2-oxoglutarate = (S)-3-methyl-2-oxopentanoate + L-glutamate [RHEA:24801]

Pathway: L-valine biosynthesis (amino-acid biosynthesis) in Aquitalea aquatica.
